Target: Fbn1
Organism: Rattus norvegicus (translated from human by orthology)
Evidence: text mining, prediction, high-throughput screens or automatic expansion of pathway diagrams; not curated as such by hand
Identifier: Q9WUH8

Text-mined or predicted regulation:
1. Phosphorylation at Ser2703 by A0A8I5ZV45 [REACH, Sparser; PMID 31226403]